CTP biosynthesis via de novo pathway in Rhizobium freirei PRF 81

Class: Pyrimidine metabolism. Proteins placed by automatic annotation (unreviewed entries).

Sub-pathway: CTP from UDP
Step 2 of 2: CTP synthase (glutamine hydrolyzing) (EC 6.3.4.2). Genes: pyrG (RHSP_35836, N6UVL0)
  UTP + L-glutamine + ATP + H2O = CTP + L-glutamate + ADP + phosphate + 2 H(+) [RHEA:26426]
  UTP + NH4(+) + ATP = CTP + ADP + phosphate + 2 H(+) [RHEA:16597]
  L-glutamine + H2O = L-glutamate + NH4(+) [RHEA:15889]
